Cell division > DNA replication > initiation > CDC45-recruitment factor (MCM10)
Glycine max, MapMan bin assignment (MapMan store resource 533)

Identifier: 13.1.2.3
Parent bin: Cell division > DNA replication > initiation

Genes assigned to this bin (1):
- LOC100527758 (protein MCM10 homolog)
